Organism: Arabidopsis thaliana

Ligands in cell-cell communication lists:
- GLIP2 (GDSL esterase/lipase 2): listed by PlantPhoneDB; from STRING
- PLA2-GAMMA (Phospholipase A2-gamma): listed by PlantPhoneDB; from STRING

Receptor: pPLAIIIbeta